Organism: Physcomitrella patens
Source: MossCyc enzyme list, placed on PMN pathways by enzyme name (computationally predicted pathway/genome database)

Steps:
1. ATP + 5-phospho-α-D-ribose 1-diphosphate <=> 1-(5-phospho-β-D-ribosyl)-ATP + diphosphate (EC 2.4.2.17)
   enzyme: ATP phosphoribosyltransferase, encoded by Pp3c18_12130, Pp3c22_160
2. 1-(5-phospho-β-D-ribosyl)-ATP + H2O => 1-(5-phospho-β-D-ribosyl)-AMP + diphosphate + H+ (EC 3.6.1.31)
   enzyme: phosphoribosyl-ATP pyrophosphatase, encoded by Pp3c19_11880
3. 1-(5-phospho-β-D-ribosyl)-AMP + H2O => 1-(5-phospho-β-D-ribosyl)-5-[(5-phosphoribosylamino)methylideneamino]imidazole-4-carboxamide (EC 3.5.4.19)
   enzyme: phosphoribosyl-AMP cyclohydrolase, encoded by Pp3c19_11880
4. 1-(5-phospho-β-D-ribosyl)-5-[(5-phosphoribosylamino)methylideneamino]imidazole-4-carboxamide => phosphoribulosylformimino-AICAR-phosphate (EC 5.3.1.16)
   enzyme: 1-(5-phosphoribosyl)-5-[(5-phosphoribosylamino)methylideneamino]imidazole-4-carboxamide isomerase, encoded by Pp3c12_22840
5. phosphoribulosylformimino-AICAR-phosphate + L-glutamine => H+ + L-glutamate + D-erythro-1-(imidazol-4-yl)-glycerol 3-phosphate + 5-amino-1-(5-phospho-D-ribosyl)imidazole-4-carboxamide (EC 4.3.2.10)
   enzyme: imidazole glycerol phosphate synthase, encoded by Pp3c1_20280
6. D-erythro-1-(imidazol-4-yl)-glycerol 3-phosphate => 3-(imidazol-4-yl)-2-oxopropyl phosphate + H2O (EC 4.2.1.19)
   enzyme: imidazoleglycerol-phosphate dehydratase, encoded by Pp3c13_21930
7. 3-(imidazol-4-yl)-2-oxopropyl phosphate + L-glutamate <=> L-histidinol phosphate + 2-oxoglutarate (EC 2.6.1.9)
   enzyme: histidinol-phosphate aminotransferase, encoded by Pp3c19_9420
8. L-histidinol phosphate + H2O => histidinol + phosphate (EC 3.1.3.15; location: periplasm (sensu Gram-negative Bacteria), cytosol)
   enzyme: histidinol-phosphatase, encoded by Pp3c11_19670, Pp3c14_5280, Pp3c7_6620
9. histidinol + NAD+ <=> H+ + histidinal + NADH (EC 1.1.1.23)
   enzyme: histidinol dehydrogenase, encoded by Pp3c25_2460, Pp3c16_4820
10. histidinal + NAD+ + H2O => 2 H+ + L-histidine + NADH (EC 1.1.1.23)
   enzyme: histidinal dehydrogenase, encoded by Pp3c25_2460, Pp3c16_4820

Genes (12): Pp3c18_12130, Pp3c22_160, Pp3c19_11880, Pp3c12_22840, Pp3c1_20280, Pp3c13_21930, Pp3c19_9420, Pp3c11_19670, Pp3c14_5280, Pp3c7_6620, Pp3c25_2460, Pp3c16_4820

The pathway described above is: L-histidine biosynthesis

Identifier: HISTSYN-PWY
Pathway class: L-histidine Biosynthesis
Linked pathways: 5-amino-1-(5-phospho-D-ribosyl)imidazole-4-carboxamide -> Inosine-5'-phosphate Biosynthesis; 5-phospho-α-D-ribose 1-diphosphate -> PRPP biosynthesis
Evidence in the reference record: experimental

Summary (from the reference record of this pathway):
The pathway in plants is essentially the same as that operating in microorganisms. However, there are a few noteworthy differences between the plant enzymes and the microbial enzymes: 1) the second and third steps are catalyzed by a single bifunctional enzyme in plants. 2) the fifth step, conversion of phosphoribulosylformimino-AICAR-phosphate (BBM III) to D-erythro-1-(imidazol-4-yl)-glycerol 3-phosphate (IGP) and 5-amino-1-(5-phospho-D-ribosyl)imidazole-4-carboxamide (AICAR), requires two catalytic functions, including the transfer of an amide from L-glutamine, and a cyclization reaction. In prokaryotes, these two catalytic activities are encoded by two genes whose proteins form a complex. In yeast and plants, this conversion is catalyzed by a bifunctional enzyme. 3) like the yeast enzyme but unlike the E. coli enzyme, the plant imidazoleglycerol-phosphate dehydratase is a monofunctional enzyme lacking the histidinol phosphatase activity. In all organisms operating the pathway, the enzyme catalyzing the first step is feedback-inhibited by L-histidine. In plants, the entire pathway is located inside the chloroplast. Plant histidine biosynthesis has been recently reviewed in [PMID 16547652]. The overall level of histidine present in Arabidopsis plants seems to be controlled by the activity of the first enzyme in the pathway because overexpression of either AT1G58080 or AT1G09795 increases the total free histidine content measured in the rosette leaves of Arabidopsis plants. Meanwhile, overexpression of seven downstream genes in the pathway fails to increase the histidine levels [PMID 19486323].
